Glycine, serine, alanine, and threonine metabolism in Pseudoalteromonas ulvae TC14
Subsystem of EMBL GEMs Pseudoalteromonas ulvae TC14, a genome-scale metabolic model of Pseudoalteromonas ulvae TC14. It holds 3 reactions and 3 genes.
The model file names no subsystems; reactions are grouped by the subsystem or pathway that their identifiers have in BiGG, VMH, KEGG or MetaCyc, so a group may be only a fragment of its pathway.

reaction | equation | compartment | EC | gene rule | PMID
GLYATi: Glycine C acetyltransferase  irreversible | L-2-Amino-3-oxobutanoate + CoA → Acetyl-CoA + Glycine | cytosol | 2.3.1.37 | WP_086744299.1 | -
THRA2i: L-allo-Threonine Aldolase | L-Allo-threonine → Acetaldehyde + Glycine | cytosol | 4.1.2.5 | WP_086743342.1 or WP_086744463.1 | -
THRAi: Threonine aldolase | L-Threonine → Acetaldehyde + Glycine | cytosol | 4.1.2.5 | WP_086743342.1 or WP_086744463.1 | -

Genes: WP_086744299.1, WP_086743342.1, WP_086744463.1